Tetrahydrofolate biosynthesis in Roseovarius nanhaiticus

Class: Cofactor biosynthesis. Proteins placed by automatic annotation (unreviewed entries).

Sub-pathway: 7,8-dihydrofolate from 2-amino-4-hydroxy-6-hydroxymethyl-7,8-dihydropteridine diphosphate and 4-aminobenzoate
Step 2 of 2: tetrahydrofolate synthase (EC 6.3.2.17); dihydrofolate synthase (EC 6.3.2.12). Genes: SAMN05421666_0658 (A0A1N7F0A0)
  (6S)-5,6,7,8-tetrahydrofolyl-(gamma-L-Glu)(n) + L-glutamate + ATP = (6S)-5,6,7,8-tetrahydrofolyl-(gamma-L-Glu)(n+1) + ADP + phosphate + H(+) [RHEA:10580]
  7,8-dihydropteroate + L-glutamate + ATP = 7,8-dihydrofolate + ADP + phosphate + H(+) [RHEA:23584]
  (6R)-5,10-methylenetetrahydrofolyl-(gamma-L-Glu)(n) + L-glutamate + ATP = (6R)-5,10-methylenetetrahydrofolyl-(gamma-L-Glu)(n+1) + ADP + phosphate + H(+) [RHEA:51912]
  10-formyltetrahydrofolyl-(gamma-L-Glu)(n) + L-glutamate + ATP = 10-formyltetrahydrofolyl-(gamma-L-Glu)(n+1) + ADP + phosphate + H(+) [RHEA:51904]

Not placed at a step:
Other members. Genes: SAMN05421666_1420 (A0A1N7FVW8)
